Butanoate metabolism in Sungouiella intermedia
Subsystem of Candida_intermedia (sint-GEM), a genome-scale metabolic model of Sungouiella intermedia. It holds 10 reactions and 8 genes.

- (R,R)-2,3-butanediol + NAD ⇌ (R)-acetoin + H+ + NADH in the cytoplasm. (R,R)-butanediol dehydrogenase (EC 1.1.1.4), encoded by YAL061W [Candida_intermedia@Seq_2497]. KEGG R02946; MetaNetX MNXR107844.
- 2-oxobutanoate + H+ + pyruvate → (S)-2-acetyl-2-hydroxybutanoate + CO2 in the mitochondrion. 2-aceto-2-hydroxybutanoate synthase (EC 2.2.1.6), encoded by (YCL009C [Candida_intermedia@Seq_4944] and YMR108W [Candida_intermedia@Seq_5498]) or YMR108W [Candida_intermedia@Seq_5498]. PMID 8972574. KEGG R08648; MetaNetX MNXR95260.
- H+ + 2 pyruvate → 2-acetyllactic acid + CO2 in the mitochondrion. acetolactate synthase (EC 2.2.1.6), encoded by (YCL009C [Candida_intermedia@Seq_4944] and YMR108W [Candida_intermedia@Seq_5498]) or YMR108W [Candida_intermedia@Seq_5498]. PMID 8972574. KEGG R00006; MetaNetX MNXR106335.
- 2 acetyl-CoA ⇌ acetoacetyl-CoA + CoA in the cytoplasm. acetyl-CoA C-acetyltransferase (EC 2.3.1.9), encoded by YPL028W [Candida_intermedia@Seq_639]. MetaNetX MNXR95194.
- acetoacetyl-CoA + acetyl-CoA + H2O → 3-hydroxy-3-methylglutaryl-CoA + CoA + H+ in the cytoplasm. hydroxymethylglutaryl CoA synthase (EC 2.3.3.10), encoded by YML126C [Candida_intermedia@Seq_3494]. KEGG R01978; MetaNetX MNXR107257.
- 2 acetyl-CoA ⇌ acetoacetyl-CoA + CoA in the mitochondrion. acetyl-CoA C-acetyltransferase (EC 2.3.1.9), encoded by YPL028W [Candida_intermedia@Seq_639]. MetaNetX MNXR95194.
- acetoacetyl-CoA + acetyl-CoA + H2O → 3-hydroxy-3-methylglutaryl-CoA + CoA + H+ in the mitochondrion. hydroxymethylglutaryl CoA synthase (EC 2.3.3.10), encoded by YML126C [Candida_intermedia@Seq_3494]. KEGG R01978; MetaNetX MNXR107257.
- 2-oxoglutarate + gamma-aminobutyrate → L-glutamate + succinic semialdehyde in the cytoplasm. 4-aminobutyrate transaminase (EC 2.6.1.19), encoded by YGR019W [Candida_intermedia@Seq_3452] or YGR019W [Candida_intermedia@Seq_3632]. PMID 10590462. KEGG R01648; MetaNetX MNXR95186.
- H+ + L-glutamate → CO2 + gamma-aminobutyrate in the cytoplasm. glutamate decarboxylase (EC 4.1.1.15), encoded by YMR250W [Candida_intermedia@Seq_783]. PMID 11031268. KEGG R00261; MetaNetX MNXR95942.
- H2O + NADP(+) + succinic semialdehyde → 2 H+ + NADPH + succinate in the cytoplasm. succinate-semialdehyde dehydrogenase (NADP) (EC 1.2.1.16), encoded by YBR006W [Candida_intermedia@Seq_3659] or YBR006W [Candida_intermedia@Seq_4154]. PMID 11031268. KEGG R00714; MetaNetX MNXR104541.

Genes: YAL061W, YCL009C, YMR108W, YGR019W, YPL028W, YMR250W, YML126C, YBR006W